MapMan bin: Phytohormone action > brassinosteroid > perception and signal transduction > receptor complex > signalling protein kinase (BSK)
Species: Saccharum spontaneum
Database: MapMan bin assignment (PLAZA 5.0)
Identifier: 11.3.2.1.4
Parent bin: Phytohormone action > brassinosteroid > perception and signal transduction > receptor complex

Genes assigned to this bin (15):
- Sspon.01G0013770-1A
- Sspon.01G0013770-3D
- Sspon.01G0015050-1A
- Sspon.01G0015050-2C
- Sspon.01G0034590-1B
- Sspon.01G0034590-2C
- Sspon.01G0034590-3D
- Sspon.01G0041030-1B
- Sspon.01G0041030-2C
- Sspon.01G0041400-1B
- Sspon.01G0049800-1B
- Sspon.01G0049800-2D
- Sspon.03G0040870-1C
- Sspon.05G0000370-1A
- Sspon.05G0000370-3D
